# Enzyme classification > EC_1 oxidoreductases > EC_1.18 oxidoreductase acting on iron-sulfur protein as donor

Organism: Setaria viridis
Source: MapMan bin assignment (PLAZA 5.0)

Genes assigned to this bin (2):
- LOC117837416 (ferredoxin--NADP reductase, root isozyme, chloroplastic)
- LOC117843930 (ferredoxin--NADP reductase, embryo isozyme, chloroplastic)

Identifier: 50.1.17
Parent bin: Enzyme classification > EC_1 oxidoreductases
